Porphyrin metabolism - Pseudoxanthomonas winnipegensis
KEGG pathway pwi00860
Organism: Pseudoxanthomonas winnipegensis (Prokaryotes > Bacteria > other Gammaproteobacteria > Pseudoxanthomonas)
The steps and any description are KEGG's general ones. This genome's genes are matched to them by orthology.
Class: Metabolism > Metabolism of cofactors and vitamins

## Heme biosynthesis, plants and bacteria, glutamate => heme (module M00121, complete in this genome)
(1) L-Glutamate => L-Glutamyl-tRNA(Glu). tRNA(Glu) + L-Glutamate + ATP <=> L-Glutamyl-tRNA(Glu) + Diphosphate + AMP (R05578, EC 6.1.1.17). Catalysed by glutamyl-tRNA synthetase: gltX (MWN52_05650).
(2) L-Glutamyl-tRNA(Glu) => (S)-4-Amino-5-oxopentanoate. L-Glutamyl-tRNA(Glu) + NADPH + H+ <=> (S)-4-Amino-5-oxopentanoate + tRNA(Glu) + NADP+ (R04109, EC 1.2.1.70). Catalysed by glutamyl-tRNA reductase: hemA (MWN52_05180).
(3) (S)-4-Amino-5-oxopentanoate => 5-Aminolevulinate. 5-Aminolevulinate <=> (S)-4-Amino-5-oxopentanoate (R02272, EC 5.4.3.8). Catalysed by glutamate-1-semialdehyde 2,1-aminomutase: hemL (MWN52_03885).
(4) 5-Aminolevulinate => Porphobilinogen. 2 5-Aminolevulinate <=> Porphobilinogen + 2 H2O (R00036, EC 4.2.1.24). Catalysed by porphobilinogen synthase: hemB (MWN52_18800).
(5) Porphobilinogen => Hydroxymethylbilane. 4 Porphobilinogen + H2O <=> Hydroxymethylbilane + 4 Ammonia (R00084, EC 2.5.1.61). Catalysed by hydroxymethylbilane synthase: hemC (MWN52_03925).
(6) Hydroxymethylbilane => Uroporphyrinogen III. Hydroxymethylbilane <=> Uroporphyrinogen III + H2O (R03165, EC 4.2.1.75). Catalysed by uroporphyrinogen-III synthase: MWN52_18495.
(7) Uroporphyrinogen III => Coproporphyrinogen III. Uroporphyrinogen III <=> Coproporphyrinogen III + 4 CO2 (R03197, EC 4.1.1.37). Catalysed by uroporphyrinogen decarboxylase: hemE (MWN52_14435).
(8) Coproporphyrinogen III => Protoporphyrinogen IX. Coproporphyrinogen III + Oxygen <=> Protoporphyrinogen IX + 2 CO2 + 2 H2O (R03220, EC 1.3.3.3). Catalysed by coproporphyrinogen III oxidase: hemF (MWN52_17695). Alternatively: Coproporphyrinogen III + 2 S-Adenosyl-L-methionine <=> Protoporphyrinogen IX + 2 CO2 + 2 L-Methionine + 2 5'-Deoxyadenosine (R06895, EC 1.3.98.3). Catalysed by oxygen-independent coproporphyrinogen III oxidase: hemN (MWN52_08305).
(9) Protoporphyrinogen IX => Protoporphyrin. Protoporphyrinogen IX + 3 Acceptor <=> Protoporphyrin + 3 Reduced acceptor (R12605, EC 1.3.99.-). Catalysed by protoporphyrinogen IX oxidase: MWN52_12905.
(10) Protoporphyrin => Heme. Protoporphyrin + Fe2+ <=> Heme + 2 H+ (R00310, EC 4.98.1.1). Catalysed by protoporphyrin/coproporphyrin ferrochelatase: hemH (MWN52_01645).

## Siroheme biosynthesis, glutamyl-tRNA => siroheme (module M00846, complete in this genome)
(1) L-Glutamyl-tRNA(Glu) => (S)-4-Amino-5-oxopentanoate. Reaction R04109 (hemA), as in step 2 of module M00121.
(2) (S)-4-Amino-5-oxopentanoate => 5-Aminolevulinate. Reaction R02272 (hemL), as in step 3 of module M00121.
(3) 5-Aminolevulinate => Porphobilinogen. Reaction R00036 (hemB), as in step 4 of module M00121.
(4) Porphobilinogen => Hydroxymethylbilane. Reaction R00084 (hemC), as in step 5 of module M00121.
(5) Hydroxymethylbilane => Uroporphyrinogen III. Reaction R03165 (MWN52_18495), as in step 6 of module M00121.
(6) Uroporphyrinogen III => Precorrin 2. 2 S-Adenosyl-L-methionine + Uroporphyrinogen III <=> 2 S-Adenosyl-L-homocysteine + Precorrin 2 (R03194, EC 2.1.1.107). Catalysed by uroporphyrin-III C-methyltransferase / precorrin-2 dehydrogenase / sirohydrochlorin ferrochelatase: cysG (MWN52_04000); uroporphyrin-III C-methyltransferase: MWN52_18500.
(7) Precorrin 2 => Sirohydrochlorin. Precorrin 2 + NAD+ <=> Sirohydrochlorin + NADH + H+ (R03947, EC 1.3.1.76). Catalysed by uroporphyrin-III C-methyltransferase / precorrin-2 dehydrogenase / sirohydrochlorin ferrochelatase: cysG.
(8) Sirohydrochlorin => Siroheme. Siroheme + 2 H+ <=> Fe2+ + Sirohydrochlorin (R02864, EC 4.99.1.4). Catalysed by uroporphyrin-III C-methyltransferase / precorrin-2 dehydrogenase / sirohydrochlorin ferrochelatase: cysG.

## Further reactions
Cob(II)yrinate a,c diamide => Adenosyl cobyrinate a,c diamide. 2 ATP + 2 Cob(II)yrinate a,c diamide + [Reduced NADPH---hemoprotein reductase] <=> 2 Triphosphate + 2 Adenosyl cobyrinate a,c diamide + [Oxidized NADPH---hemoprotein reductase] (R12184, EC 2.5.1.17). Catalysed by cob(I)alamin adenosyltransferase: MWN52_07005.
Coproporphyrin III => Fe-coproporphyrin III. Fe-coproporphyrin III + 2 H+ <=> Coproporphyrin III + Fe2+ (R11329, EC 4.99.1.9). Catalysed by protoporphyrin/coproporphyrin ferrochelatase: hemH.
Cob(I)yrinate a,c diamide => Adenosyl cobyrinate a,c diamide. Cob(I)yrinate a,c diamide + ATP <=> Adenosyl cobyrinate a,c diamide + Triphosphate (R05220, EC 2.5.1.17). Catalysed by cob(I)alamin adenosyltransferase: MWN52_07005.
Uroporphyrinogen I => Coproporphyrinogen I. Uroporphyrinogen I <=> Coproporphyrinogen I + 4 CO2 (R04972, EC 4.1.1.37). Catalysed by uroporphyrinogen decarboxylase: hemE.
Fe2+ => Fe3+. Oxygen + 4 Fe2+ + 4 H+ <=> 4 Fe3+ + 2 H2O (R00078, EC 1.16.3.1). Catalysed by bacterioferritin: MWN52_11300, bfr (MWN52_12155), bfr (MWN52_16260).
Heme => Heme O. Heme + H2O + trans,trans-Farnesyl diphosphate <=> Heme O + Diphosphate (R07411, EC 2.5.1.141). Catalysed by heme o synthase: cyoE (MWN52_18225).
Heme O => Heme A. Heme O + H2O + 2 Acceptor <=> Heme A + 2 Reduced acceptor (R07412, EC 1.17.99.9). Catalysed by heme a synthase: MWN52_18230.
Cob(I)alamin => Cobamide coenzyme. ATP + Cob(I)alamin <=> Triphosphate + Cobamide coenzyme (R01492, EC 2.5.1.17). Catalysed by cob(I)alamin adenosyltransferase: MWN52_07005.
Cobinamide => Adenosyl cobinamide. ATP + Cobinamide <=> Triphosphate + Adenosyl cobinamide (R07268, EC 2.5.1.17). Catalysed by cob(I)alamin adenosyltransferase: MWN52_07005.

## Modules complete in this genome
Heme biosynthesis, plants and bacteria, glutamate => heme (M00121)
Siroheme biosynthesis, glutamyl-tRNA => siroheme (M00846)
